Pentose and glucuronate interconversions in Bacillus nealsonii AAU1
Subsystem of AGORA2 Bacillus nealsonii AAU1, a genome-scale metabolic model of Bacillus nealsonii AAU1, version 2.01. It holds 17 reactions and 28 genes.

- D-ribulose 5-phosphate(2-) ⇌ D-Arabinose 5-phosphate in the cytosol. arabinose-5-phosphate isomerase (EC 5.3.1.13), encoded by g.31084.CDS.1335 or g.31084.CDS.1371.
- L-arabinitol + NADP+ ⇌ L-arabinose + H+ + NADPH in the cytosol. L-arabinitol:NADP oxidoreductase (EC 1.1.1.21), encoded by g.31084.CDS.1567 or g.31084.CDS.2287 or g.31084.CDS.1429 or g.31084.CDS.5114 or g.31084.CDS.2370.
- L-arabinose ⇌ L-Ribulose in the cytosol. L-arabinose isomerase (EC 5.3.1.4), encoded by g.31084.CDS.3834.
- D-Altronate → 2-Dehydro-3-deoxy-D-gluconate + H2O in the cytosol. altronate hydrolase (EC 4.2.1.7), encoded by g.31084.CDS.375.
- 2-Dehydro-3-deoxy-D-gluconate + ATP → 2-Dehydro-3-deoxy-D-gluconate 6-phosphate + ADP + H+ in the cytosol. 2-dehydro-3-deoxygluconokinase (EC 2.7.1.178, 2.7.1.45), encoded by g.31084.CDS.1770.
- D-ribose ⇌ D-ribulose in the cytosol. D ribose aldose ketose isomerase, encoded by g.31084.CDS.3814 or g.31084.CDS.3940.
- D-glucuronate ⇌ D-Fructuronate in the cytosol. glucuronate isomerase (D-glucuronate) (EC 5.3.1.12), encoded by g.31084.CDS.932 or g.31084.CDS.3386.
- D-Mannonate + NAD+ ⇌ D-Fructuronate + H+ + NADH in the cytosol. Mannonate oxidoreductase (EC 1.1.1.57), encoded by g.31084.CDS.1927.
- D-Galacturonate ⇌ D-Tagaturonate in the cytosol. glucuronate isomerase (D-galacturonate) (EC 5.3.1.12), encoded by g.31084.CDS.3386 or g.31084.CDS.932.
- L-Lyxose → L-xylulose in the cytosol. Lyxose isomerase (EC 5.3.1.15), no gene assigned.
- ATP + L-xylulose ⇌ ADP + H+ + L-Xylulose 1-phosphate in the cytosol. Rhamnulokinase (EC 2.7.1.5), no gene assigned.
- L-Xylulose 1-phosphate → Dihydroxyacetone phosphate + glycolaldehyde in the cytosol. Rhamnulose-1-phosphate aldolase (xylulose-1-phosphate) (EC 4.1.2.19), no gene assigned.
- D-Mannonate → 2-Dehydro-3-deoxy-D-gluconate + H2O in the cytosol. D-mannonate hydrolyase (EC 4.2.1.8), encoded by g.31084.CDS.3052 or g.31084.CDS.1794 or g.31084.CDS.3155 or g.31084.CDS.4415 or g.31084.CDS.1202.
- L-Ribulose 5-phosphate ⇌ L-Xylulose 5-phosphate in the cytosol. L-ribulose-5-phosphate 3-epimerase (EC 5.1.3.22, 5.-.-.-), encoded by 1202533.3.3984_38.peg.
- L-Ribulose 5-phosphate ⇌ D-xylulose 5-phosphate(2-) in the cytosol. L-ribulose-phosphate 4-epimerase (EC 5.1.3.4), encoded by g.31084.CDS.3847 or (g.31084.CDS.2558 or g.31084.CDS.2511).
- H2O + 2 NAD+ + UDPglucose ⇌ 3 H+ + 2 NADH + UDP-D-glucuronate in the cytosol. UDPglucoseNAD+ oxidoreductase (EC 1.1.1.22), encoded by g.31084.CDS.2379 or g.31084.CDS.1262.
- aldehydo-D-xylose ⇌ D-xylulose in the cytosol. xylose isomerase (EC 5.3.1.5), encoded by g.31084.CDS.1533 or g.31084.CDS.1578.